fatty acid elongation -- saturated

Organism: Cucumis melo
Source: MuskmelonCyc enzyme list, placed on PMN pathways by enzyme name (computationally predicted pathway/genome database)

Reaction steps:
1. a 2,3,4-saturated fatty acyl-[acp] + a malonyl-[acp] + H+ => a 3-oxoacyl-[acyl-carrier protein] + CO2 + a soluble [acyl-carrier protein] (EC 2.3.1.179, 2.3.1.41; 3-OXOACYL-ACP-SYNTH-RXN)
   no enzyme is linked to this step in the database
2. a 3-oxoacyl-[acyl-carrier protein] + NADPH + H+ => a (3R)-3-hydroxyacyl-[acyl-carrier protein] + NADP+ (EC 1.1.1.100; 3-OXOACYL-ACP-REDUCT-RXN)
   enzyme: 3-oxoacyl-[ACP] reductase, encoded by MELO3C019109.2, MELO3C027175.2, MELO3C022941.2, MELO3C026450.2, MELO3C026455.2, MELO3C034532.2, MELO3C025330.2, MELO3C010727.2, MELO3C009846.2
3. a (3R)-3-hydroxyacyl-[acyl-carrier protein] => a trans-2-enoyl-[acyl-carrier protein] + H2O (EC 4.2.1.59; 3-HYDROXYDECANOYL-ACP-DEHYDR-RXN)
   enzyme: 3-hydroxyacyl-[acp] dehydratase, encoded by MELO3C017583.2
4. a trans-2-enoyl-[acyl-carrier protein] + NADH + H+ => a 2,3,4-saturated fatty acyl-[acp] + NAD+ (EC 1.3.1.9; ENOYL-ACP-REDUCT-NADH-RXN)
   enzyme: 2,3,4-saturated fatty acyl-[acp]:NAD+ oxidoreductase, encoded by MELO3C018623.2, MELO3C015668.2, MELO3C014644.2
5. NADPH + a trans-2-enoyl-[acyl-carrier protein] + H+ => a 2,3,4-saturated fatty acyl-[acp] + NADP+ (EC 1.3.1.10, 1.3.1.104, 1.3.1.39; ENOYL-ACP-REDUCT-NADPH-RXN)
   enzyme: 2,3,4-saturated fatty acyl-[acp] dehydrogenase, encoded by MELO3C026850.2
   follows step 3

Genes (14): MELO3C019109.2, MELO3C027175.2, MELO3C022941.2, MELO3C026450.2, MELO3C026455.2, MELO3C034532.2, MELO3C025330.2, MELO3C010727.2, MELO3C009846.2, MELO3C017583.2, MELO3C018623.2, MELO3C015668.2, MELO3C014644.2, MELO3C026850.2

Identifier: FASYN-ELONG-PWY
Pathway class: Fatty Acid Biosynthesis
Linked pathways: an acetoacetyl-[acp] -> fatty acid biosynthesis initiation I
Evidence in the reference record: experimental

Summary (from the reference record of this pathway):
The existence of this pathway in Arabidopsis is supported by literature evidence. The computational assignments of enzymes and genes to the pathway remain to be validated. Condensing enzymes, KAS I and KAS II are responsible for the elongation steps from C4 to C16, and from C16 to C18, respectively.
